Valine, leucine and isoleucine biosynthesis - Brucella vulpis
KEGG pathway bvl00290
Organism: Brucella vulpis (Prokaryotes > Bacteria > Alphaproteobacteria > Brucella)
The steps and any description are KEGG's general ones. This genome's genes are matched to them by orthology.
Class: Metabolism > Amino acid metabolism

## Valine/isoleucine biosynthesis, pyruvate => valine / 2-oxobutanoate => isoleucine (module M00019, complete in this genome)
(1) Pyruvate => (S)-2-Acetolactate. (S)-2-Acetolactate + CO2 <=> 2 Pyruvate (R00226, EC 2.2.1.6). Catalysed by acetolactate synthase I/II/III large subunit: BF3285c2_0474, BF3285c1_2200; acetolactate synthase I/III small subunit: ilvH (BF3285c1_2199).
(2) (S)-2-Acetolactate <=> 3-Hydroxy-3-methyl-2-oxobutanoic acid (R05071, EC 1.1.1.86). Catalysed by ketol-acid reductoisomerase: ilvC (BF3285c1_2193).
(3) 3-Hydroxy-3-methyl-2-oxobutanoic acid <=> (R)-2,3-Dihydroxy-3-methylbutanoate. (R)-2,3-Dihydroxy-3-methylbutanoate + NADP+ <=> 3-Hydroxy-3-methyl-2-oxobutanoic acid + NADPH + H+ (R04440, EC 1.1.1.86). Catalysed by ketol-acid reductoisomerase: ilvC.
- Alternative to steps 2-3: (S)-2-Acetolactate => (R)-2,3-Dihydroxy-3-methylbutanoate. (R)-2,3-Dihydroxy-3-methylbutanoate + NADP+ <=> (S)-2-Acetolactate + NADPH + H+ (R04439, EC 1.1.1.86). Catalysed by ketol-acid reductoisomerase: ilvC.
(4) (R)-2,3-Dihydroxy-3-methylbutanoate => 3-Methyl-2-oxobutanoic acid. (R)-2,3-Dihydroxy-3-methylbutanoate <=> 3-Methyl-2-oxobutanoic acid + H2O (R04441, EC 4.2.1.9). Catalysed by dihydroxy-acid dehydratase: BF3285c1_0585.
(5) 3-Methyl-2-oxobutanoic acid => L-Valine. L-Valine + 2-Oxoglutarate <=> 3-Methyl-2-oxobutanoic acid + L-Glutamate (R01214, EC 2.6.1.42). Catalysed by branched-chain amino acid aminotransferase: BF3285c2_0200.
(6) New starting compound: 2-Oxobutanoate => (S)-2-Aceto-2-hydroxybutanoate. Pyruvate + 2-Oxobutanoate <=> (S)-2-Aceto-2-hydroxybutanoate + CO2 (R08648, EC 2.2.1.6). Catalysed by acetolactate synthase I/II/III large subunit: BF3285c2_0474, BF3285c1_2200; acetolactate synthase I/III small subunit: ilvH.
(7) (S)-2-Aceto-2-hydroxybutanoate <=> (R)-3-Hydroxy-3-methyl-2-oxopentanoate (R05069, EC 1.1.1.86). Catalysed by ketol-acid reductoisomerase: ilvC.
(8) (R)-3-Hydroxy-3-methyl-2-oxopentanoate <=> (R)-2,3-Dihydroxy-3-methylpentanoate. (R)-2,3-Dihydroxy-3-methylpentanoate + NADP+ <=> (R)-3-Hydroxy-3-methyl-2-oxopentanoate + NADPH + H+ (R05068, EC 1.1.1.86). Catalysed by ketol-acid reductoisomerase: ilvC.
(9) (R)-2,3-Dihydroxy-3-methylpentanoate => (S)-3-Methyl-2-oxopentanoic acid. (R)-2,3-Dihydroxy-3-methylpentanoate <=> (S)-3-Methyl-2-oxopentanoic acid + H2O (R05070, EC 4.2.1.9). Catalysed by dihydroxy-acid dehydratase: BF3285c1_0585.
(10) (S)-3-Methyl-2-oxopentanoic acid => L-Isoleucine. L-Isoleucine + 2-Oxoglutarate <=> (S)-3-Methyl-2-oxopentanoic acid + L-Glutamate (R02199, EC 2.6.1.42). Catalysed by branched-chain amino acid aminotransferase: BF3285c2_0200.

## Leucine biosynthesis, 2-oxoisovalerate => 2-oxoisocaproate (module M00432, complete in this genome)
(1) 3-Methyl-2-oxobutanoic acid + Acetyl-CoA => alpha-Isopropylmalate. alpha-Isopropylmalate + CoA <=> Acetyl-CoA + 3-Methyl-2-oxobutanoic acid + H2O (R01213, EC 2.3.3.13). Catalysed by 2-isopropylmalate synthase: BF3285c1_1475, BF3285c1_1477, leuA (BF3285c1_0304), BF3285c1_1476.
(2) alpha-Isopropylmalate <=> (2R,3S)-3-Isopropylmalate. alpha-Isopropylmalate <=> 2-Isopropylmaleate + H2O (R03968, EC 4.2.1.33). Catalysed by 3-isopropylmalate/(R)-2-methylmalate dehydratase large subunit: leuC (BF3285c1_0595); 3-isopropylmalate/(R)-2-methylmalate dehydratase small subunit: leuD (BF3285c2_0407). Then: (2R,3S)-3-Isopropylmalate <=> 2-Isopropylmaleate + H2O (R04001, EC 4.2.1.33). Catalysed by 3-isopropylmalate/(R)-2-methylmalate dehydratase large subunit: leuC; 3-isopropylmalate/(R)-2-methylmalate dehydratase small subunit: leuD.
(3) (2R,3S)-3-Isopropylmalate => 4-Methyl-2-oxopentanoate. (2R,3S)-3-Isopropylmalate + NAD+ <=> (2S)-2-Isopropyl-3-oxosuccinate + NADH + H+ (R04426, EC 1.1.1.85). Catalysed by 3-isopropylmalate dehydrogenase: leuB (BF3285c2_0414). Then: 4-Methyl-2-oxopentanoate + CO2 <=> (2S)-2-Isopropyl-3-oxosuccinate (R01652). Non-enzymatic.

## Isoleucine biosynthesis, pyruvate => 2-oxobutanoate (module M00535, partly present)
(1) Pyruvate => (R)-2-Methylmalate. Reaction R07399. No gene is listed for this step.
(2) (R)-2-Methylmalate => 2-Methylmaleate. (R)-2-Methylmalate <=> 2-Methylmaleate + H2O (R03896, EC 4.2.1.35). Catalysed by 3-isopropylmalate/(R)-2-methylmalate dehydratase large subunit: leuC; 3-isopropylmalate/(R)-2-methylmalate dehydratase small subunit: leuD.
(3) 2-Methylmaleate => D-erythro-3-Methylmalate. 2-Methylmaleate + H2O <=> D-erythro-3-Methylmalate (R03898, EC 4.2.1.35). Catalysed by 3-isopropylmalate/(R)-2-methylmalate dehydratase large subunit: leuC; 3-isopropylmalate/(R)-2-methylmalate dehydratase small subunit: leuD.
(4) D-erythro-3-Methylmalate => 2-Oxobutanoate. 2-Oxobutanoate + CO2 + NADH + H+ <=> D-erythro-3-Methylmalate + NAD+ (R00994, EC 1.1.1.85). Catalysed by 3-isopropylmalate dehydrogenase: leuB.

## Further reactions
- L-Threonine => 2-Oxobutanoate. L-Threonine <=> 2-Oxobutanoate + Ammonia (R00996, EC 4.3.1.19). Catalysed by threonine dehydratase: BF3285c1_1864.
- L-Leucine <=> 4-Methyl-2-oxopentanoate. L-Leucine + 2-Oxoglutarate <=> 4-Methyl-2-oxopentanoate + L-Glutamate (R01090, EC 2.6.1.42). Catalysed by branched-chain amino acid aminotransferase: BF3285c2_0200.

## Modules complete in this genome
- Valine/isoleucine biosynthesis, pyruvate => valine / 2-oxobutanoate => isoleucine (M00019)
- Isoleucine biosynthesis, threonine => 2-oxobutanoate => isoleucine (M00570)
- Leucine biosynthesis, 2-oxoisovalerate => 2-oxoisocaproate (M00432)
